Organism: Mus musculus
Source: Rat Genome Database disease ontology annotations
Evidence codes: ISO sequence orthology

Genes annotated directly (1):
- Nde1 (nudE neurodevelopment protein 1): ISO from CTD; ISO from OMIM; ISO from ClinVar PMID:25741868

Disease: Microhydranencephaly
Identifier: DOID:9002767
Synonyms: Hydranencephaly and microcephaly; MHAC; NDE1-RELATED MICROHYDRANENCEPHALY
Parent terms: is a microcephaly; is a hydranencephaly
